GALNT3
Organism: Homo sapiens
Evidence: text mining, prediction, high-throughput screens or automatic expansion of pathway diagrams; not curated as such by hand
Identifier: Q14435
Protein name: Polypeptide N-acetylgalactosaminyltransferase 3

Text-mined or predicted regulation:
- Transcription factors without a cited paper, each regulates transcription of GALNT3: CTCF, GATA3, TFAP2C [PAZAR, DoRothEA confidence D]; FOXA1 [ARACNe-GTEx, PAZAR, DoRothEA confidence D]; STAT1 [HOCOMOCO, PAZAR, DoRothEA confidence C]